Organism: Arabidopsis thaliana
Source: MapMan bin assignment (PLAZA 5.0)

Genes assigned to this bin (1):
- CRR7 (chlororespiratory reduction 7)

MapMan bin: Photosynthesis > photophosphorylation > chlororespiration > NADH dehydrogenase-like (NDH) complex > assembly and maintenance > assembly factor (CRR7)
Identifier: 1.1.8.1.6.6
Parent bin: Photosynthesis > photophosphorylation > chlororespiration > NADH dehydrogenase-like (NDH) complex > assembly and maintenance
